A KEGG organism pathway
Organism: Myotis lucifugus (little brown bat) (Eukaryotes > Animals > Mammals > Chiroptera)
The steps and any description are KEGG's general ones. This genome's genes are matched to them by orthology.

Reaction sequence 1:
1. (25S)-3alpha,7alpha,12alpha-Trihydroxy-5beta-cholestan-26-oyl-CoA => (24E)-3alpha,7alpha,12alpha-Trihydroxy-5beta-cholest-24-enoyl-CoA. (25S)-3alpha,7alpha,12alpha-Trihydroxy-5beta-cholestan-26-oyl-CoA + Acceptor <=> (24E)-3alpha,7alpha,12alpha-Trihydroxy-5beta-cholest-24-enoyl-CoA + Reduced acceptor (R08735, EC 1.17.99.3). Catalysed by 3alpha,7alpha,12alpha-trihydroxy-5beta-cholestanoyl-CoA 24-hydroxylase: ACOX2 (102428739).
2. (24E)-3alpha,7alpha,12alpha-Trihydroxy-5beta-cholest-24-enoyl-CoA => (24R,25R)-3alpha,7alpha,12alpha,24-Tetrahydroxy-5beta-cholestanoyl-CoA. (24R,25R)-3alpha,7alpha,12alpha,24-Tetrahydroxy-5beta-cholestanoyl-CoA <=> (24E)-3alpha,7alpha,12alpha-Trihydroxy-5beta-cholest-24-enoyl-CoA + H2O (R04813, EC 4.2.1.107). Catalysed by (3R)-3-hydroxyacyl-CoA dehydrogenase / 3a,7a,12a-trihydroxy-5b-cholest-24-enoyl-CoA hydratase / enoyl-CoA hydratase 2: HSD17B4 (102425700).
3. (24R,25R)-3alpha,7alpha,12alpha,24-Tetrahydroxy-5beta-cholestanoyl-CoA => 3alpha,7alpha,12alpha-Trihydroxy-5beta-24-oxocholestanoyl-CoA. (24R,25R)-3alpha,7alpha,12alpha,24-Tetrahydroxy-5beta-cholestanoyl-CoA + NAD+ <=> 3alpha,7alpha,12alpha-Trihydroxy-5beta-24-oxocholestanoyl-CoA + NADH + H+ (R04812, EC 1.1.1.-). Catalysed by (3R)-3-hydroxyacyl-CoA dehydrogenase / 3a,7a,12a-trihydroxy-5b-cholest-24-enoyl-CoA hydratase / enoyl-CoA hydratase 2: HSD17B4.
4. 3alpha,7alpha,12alpha-Trihydroxy-5beta-24-oxocholestanoyl-CoA => Choloyl-CoA. Propanoyl-CoA + Choloyl-CoA <=> CoA + 3alpha,7alpha,12alpha-Trihydroxy-5beta-24-oxocholestanoyl-CoA (R03719, EC 2.3.1.176). Catalysed by sterol carrier protein 2: SCP2 (102427215).
5. New starting compound: (25S)-3alpha,7alpha-Dihydroxy-5beta-cholestanoyl-CoA => (24E)-3alpha,7alpha-Dihydroxy-5beta-cholest-24-enoyl-CoA. (25S)-3alpha,7alpha-Dihydroxy-5beta-cholestanoyl-CoA + Acceptor <=> (24E)-3alpha,7alpha-Dihydroxy-5beta-cholest-24-enoyl-CoA + Reduced acceptor (R08740, EC 1.17.99.3). Catalysed by 3alpha,7alpha,12alpha-trihydroxy-5beta-cholestanoyl-CoA 24-hydroxylase: ACOX2.
6. (24E)-3alpha,7alpha-Dihydroxy-5beta-cholest-24-enoyl-CoA => (24R,25R)-3alpha,7alpha,24-Trihydroxy-5beta-cholestanoyl-CoA. (24E)-3alpha,7alpha-Dihydroxy-5beta-cholest-24-enoyl-CoA + H2O <=> (24R,25R)-3alpha,7alpha,24-Trihydroxy-5beta-cholestanoyl-CoA (R04809, EC 4.2.1.107). Catalysed by (3R)-3-hydroxyacyl-CoA dehydrogenase / 3a,7a,12a-trihydroxy-5b-cholest-24-enoyl-CoA hydratase / enoyl-CoA hydratase 2: HSD17B4.
7. (24R,25R)-3alpha,7alpha,24-Trihydroxy-5beta-cholestanoyl-CoA => 3alpha,7alpha-Dihydroxy-5beta-24-oxocholestanoyl-CoA. (24R,25R)-3alpha,7alpha,24-Trihydroxy-5beta-cholestanoyl-CoA + NAD+ <=> 3alpha,7alpha-Dihydroxy-5beta-24-oxocholestanoyl-CoA + NADH + H+ (R04810, EC 1.1.1.-). Catalysed by (3R)-3-hydroxyacyl-CoA dehydrogenase / 3a,7a,12a-trihydroxy-5b-cholest-24-enoyl-CoA hydratase / enoyl-CoA hydratase 2: HSD17B4.
8. 3alpha,7alpha-Dihydroxy-5beta-24-oxocholestanoyl-CoA => Chenodeoxycholoyl-CoA. Propanoyl-CoA + Chenodeoxycholoyl-CoA <=> CoA + 3alpha,7alpha-Dihydroxy-5beta-24-oxocholestanoyl-CoA (R04811, EC 2.3.1.176). Catalysed by sterol carrier protein 2: SCP2.

Reaction sequence 2:
1. Cholic acid => Choloyl-CoA. ATP + Cholic acid + CoA <=> AMP + Diphosphate + Choloyl-CoA (R02794, EC 6.2.1.7). Catalysed by solute carrier family 27 (fatty acid transporter), member 5: SLC27A5 (102425294).
2. Choloyl-CoA => Taurocholate. Choloyl-CoA + Taurine <=> CoA + Taurocholate (R03720, EC 2.3.1.65). Catalysed by bile acid-CoA:amino acid N-acyltransferase: 102433860, BAAT (102434162).
3. From the product of step 1: Choloyl-CoA => Glycocholate. Choloyl-CoA + Glycine <=> CoA + Glycocholate (R03718, EC 2.3.1.65). Catalysed by bile acid-CoA:amino acid N-acyltransferase: 102433860, BAAT.

Reaction sequence 3 (genes listed for only part of it):
1. Cholesterol => 7alpha-Hydroxycholesterol. Cholesterol + Oxygen + [Reduced NADPH---hemoprotein reductase] <=> 7alpha-Hydroxycholesterol + [Oxidized NADPH---hemoprotein reductase] + H2O (R01463, EC 1.14.14.23). Catalysed by cholesterol 7alpha-monooxygenase: 102434576.
2. 7alpha-Hydroxycholesterol => 7alpha-Hydroxycholest-4-en-3-one. 7alpha-Hydroxycholesterol + NAD+ <=> 7alpha-Hydroxycholest-4-en-3-one + NADH + H+ (R04263, EC 1.1.1.181). Catalysed by cholest-5-ene-3beta,7alpha-diol 3beta-dehydrogenase: HSD3B7 (102442201).
3. 7alpha-Hydroxycholest-4-en-3-one => 4-Cholesten-7alpha,12alpha-diol-3-one. 7alpha-Hydroxycholest-4-en-3-one + [Reduced NADPH---hemoprotein reductase] + Oxygen <=> 4-Cholesten-7alpha,12alpha-diol-3-one + [Oxidized NADPH---hemoprotein reductase] + H2O (R04826, EC 1.14.14.139). Catalysed by sterol 12-alpha-hydroxylase: 102440551.
4. 4-Cholesten-7alpha,12alpha-diol-3-one => 7alpha,12alpha-Dihydroxy-5beta-cholestan-3-one. 7alpha,12alpha-Dihydroxy-5beta-cholestan-3-one + NADP+ <=> 4-Cholesten-7alpha,12alpha-diol-3-one + NADPH + H+ (R04823, EC 1.3.1.3). Catalysed by 3-oxo-5-beta-steroid 4-dehydrogenase: 102419360, 102430403, 102430721, 102440785, 102441086.
5. 7alpha,12alpha-Dihydroxy-5beta-cholestan-3-one => 3alpha,7alpha,12alpha-Trihydroxy-5beta-cholestane. Reaction R04824 or R04825. No gene is listed for this step.
6. 3alpha,7alpha,12alpha-Trihydroxy-5beta-cholestane => 3alpha,7alpha,12alpha,26-Tetrahydroxy-5beta-cholestane. 3alpha,7alpha,12alpha-Trihydroxy-5beta-cholestane + Oxygen + 2 H+ + 2 Reduced adrenal ferredoxin <=> 3alpha,7alpha,12alpha,26-Tetrahydroxy-5beta-cholestane + H2O + 2 Oxidized adrenal ferredoxin (R04807, EC 1.14.15.15). Catalysed by cholestanetriol 26-monooxygenase: 102424757.
7. 3alpha,7alpha,12alpha,26-Tetrahydroxy-5beta-cholestane <=> 3alpha,7alpha,12alpha-Trihydroxy-5beta-cholestan-26-al (R08759, EC 1.14.15.15). Catalysed by cholestanetriol 26-monooxygenase: 102424757.
8. 3alpha,7alpha,12alpha-Trihydroxy-5beta-cholestan-26-al => 3alpha,7alpha,12alpha-Trihydroxy-5beta-cholestanoate. 3alpha,7alpha,12alpha-Trihydroxy-5beta-cholestan-26-al + Oxygen + 2 H+ + 2 Reduced adrenal ferredoxin <=> 3alpha,7alpha,12alpha-Trihydroxy-5beta-cholestanoate + H2O + 2 Oxidized adrenal ferredoxin (R08761, EC 1.14.15.15). Catalysed by cholestanetriol 26-monooxygenase: 102424757.
9. 3alpha,7alpha,12alpha-Trihydroxy-5beta-cholestanoate => (25R)-3alpha,7alpha,12alpha-Trihydroxy-5beta-cholestan-26-oyl-CoA. 3alpha,7alpha,12alpha-Trihydroxy-5beta-cholestanoate + ATP + CoA <=> (25R)-3alpha,7alpha,12alpha-Trihydroxy-5beta-cholestan-26-oyl-CoA + AMP + Diphosphate (R08733, EC 6.2.1.7). Catalysed by solute carrier family 27 (fatty acid transporter), member 5: SLC27A5.
10. (25R)-3alpha,7alpha,12alpha-Trihydroxy-5beta-cholestan-26-oyl-CoA <=> (25S)-3alpha,7alpha,12alpha-Trihydroxy-5beta-cholestan-26-oyl-CoA (R08734, EC 5.1.99.4). Catalysed by alpha-methylacyl-CoA racemase: AMACR (102422682).
11. (25S)-3alpha,7alpha,12alpha-Trihydroxy-5beta-cholestan-26-oyl-CoA => (24E)-3alpha,7alpha,12alpha-Trihydroxy-5beta-cholest-24-enoyl-CoA. Reaction R08735 (ACOX2), as in step 1 of reaction sequence 1.
12. (24E)-3alpha,7alpha,12alpha-Trihydroxy-5beta-cholest-24-enoyl-CoA => (24R,25R)-3alpha,7alpha,12alpha,24-Tetrahydroxy-5beta-cholestanoyl-CoA. Reaction R04813 (HSD17B4), as in step 2 of reaction sequence 1.
13. (24R,25R)-3alpha,7alpha,12alpha,24-Tetrahydroxy-5beta-cholestanoyl-CoA => 3alpha,7alpha,12alpha-Trihydroxy-5beta-24-oxocholestanoyl-CoA. Reaction R04812 (HSD17B4), as in step 3 of reaction sequence 1.
14. 3alpha,7alpha,12alpha-Trihydroxy-5beta-24-oxocholestanoyl-CoA => Choloyl-CoA. Reaction R03719 (SCP2), as in step 4 of reaction sequence 1.
15. Choloyl-CoA => Cholic acid. Choloyl-CoA + H2O <=> Cholic acid + CoA (R07296, EC 3.1.2.27). Catalysed by bile acid-CoA:amino acid N-acyltransferase: 102433860, BAAT; acyl-CoA thioesterase 8: ACOT8 (102421081).
16. From the product of step 2: 7alpha-Hydroxycholest-4-en-3-one => 7alpha-Hydroxy-5beta-cholestan-3-one. 7alpha-Hydroxy-5beta-cholestan-3-one + NADP+ <=> 7alpha-Hydroxycholest-4-en-3-one + NADPH + H+ (R04817, EC 1.3.1.3). Catalysed by 3-oxo-5-beta-steroid 4-dehydrogenase: 102419360, 102430403, 102430721, 102440785, 102441086.
17. 7alpha-Hydroxy-5beta-cholestan-3-one => 3alpha,7alpha-Dihydroxy-5beta-cholestane. Reaction R04818 or R04819. No gene is listed for this step.
18. 3alpha,7alpha-Dihydroxy-5beta-cholestane => 3alpha,7alpha,26-Trihydroxy-5beta-cholestane. 3alpha,7alpha-Dihydroxy-5beta-cholestane + Oxygen + 2 H+ + 2 Reduced adrenal ferredoxin <=> 3alpha,7alpha,26-Trihydroxy-5beta-cholestane + H2O + 2 Oxidized adrenal ferredoxin (R04806, EC 1.14.15.15). Catalysed by cholestanetriol 26-monooxygenase: 102424757.
19. 3alpha,7alpha,26-Trihydroxy-5beta-cholestane <=> 3alpha,7alpha-Dihydroxy-5beta-cholestan-26-al (R08758, EC 1.14.15.15). Catalysed by cholestanetriol 26-monooxygenase: 102424757.
20. 3alpha,7alpha-Dihydroxy-5beta-cholestan-26-al => 3alpha,7alpha-Dihydroxy-5beta-cholestanate. 3alpha,7alpha-Dihydroxy-5beta-cholestan-26-al + Oxygen + 2 H+ + 2 Reduced adrenal ferredoxin <=> 3alpha,7alpha-Dihydroxy-5beta-cholestanate + H2O + 2 Oxidized adrenal ferredoxin (R08760, EC 1.14.15.15). Catalysed by cholestanetriol 26-monooxygenase: 102424757.
21. 3alpha,7alpha-Dihydroxy-5beta-cholestanate => (25R)-3alpha,7alpha-Dihydroxy-5beta-cholestanoyl-CoA. 3alpha,7alpha-Dihydroxy-5beta-cholestanate + ATP + CoA <=> (25R)-3alpha,7alpha-Dihydroxy-5beta-cholestanoyl-CoA + AMP + Diphosphate (R08738, EC 6.2.1.7). Catalysed by solute carrier family 27 (fatty acid transporter), member 5: SLC27A5.
22. (25R)-3alpha,7alpha-Dihydroxy-5beta-cholestanoyl-CoA <=> (25S)-3alpha,7alpha-Dihydroxy-5beta-cholestanoyl-CoA (R08739, EC 5.1.99.4). Catalysed by alpha-methylacyl-CoA racemase: AMACR.
23. (25S)-3alpha,7alpha-Dihydroxy-5beta-cholestanoyl-CoA => (24E)-3alpha,7alpha-Dihydroxy-5beta-cholest-24-enoyl-CoA. Reaction R08740 (ACOX2), as in step 5 of reaction sequence 1.
24. (24E)-3alpha,7alpha-Dihydroxy-5beta-cholest-24-enoyl-CoA => (24R,25R)-3alpha,7alpha,24-Trihydroxy-5beta-cholestanoyl-CoA. Reaction R04809 (HSD17B4), as in step 6 of reaction sequence 1.
25. (24R,25R)-3alpha,7alpha,24-Trihydroxy-5beta-cholestanoyl-CoA => 3alpha,7alpha-Dihydroxy-5beta-24-oxocholestanoyl-CoA. Reaction R04810 (HSD17B4), as in step 7 of reaction sequence 1.
26. 3alpha,7alpha-Dihydroxy-5beta-24-oxocholestanoyl-CoA => Chenodeoxycholoyl-CoA. Reaction R04811 (SCP2), as in step 8 of reaction sequence 1.
27. Chenodeoxycholoyl-CoA => Chenodeoxycholate. Chenodeoxycholate + CoA <=> Chenodeoxycholoyl-CoA + H2O (R03974, EC 3.1.2.27). Catalysed by bile acid-CoA:amino acid N-acyltransferase: 102433860, BAAT; acyl-CoA thioesterase 8: ACOT8.

Further reactions:
* Cholesterol => Cerebrosterol. Cholesterol + [Reduced NADPH---hemoprotein reductase] + Oxygen <=> Cerebrosterol + [Oxidized NADPH---hemoprotein reductase] + H2O (R07207, EC 1.14.14.25). Catalysed by cholesterol 24-hydroxylase: 102442827.
* Cerebrosterol => (24S)-Cholest-5-ene-3beta,7alpha,24-triol. Cerebrosterol + [Reduced NADPH---hemoprotein reductase] + Oxygen <=> (24S)-Cholest-5-ene-3beta,7alpha,24-triol + [Oxidized NADPH---hemoprotein reductase] + H2O (R07208, EC 1.14.14.26). Catalysed by 24-hydroxycholesterol 7alpha-hydroxylase: 102428309.
* (24S)-Cholest-5-ene-3beta,7alpha,24-triol => 7alpha,24-Dihydroxy-4-cholesten-3-one. (24S)-Cholest-5-ene-3beta,7alpha,24-triol + NAD+ <=> 7alpha,24-Dihydroxy-4-cholesten-3-one + NADH + H+ (R08721, EC 1.1.1.181). Catalysed by cholest-5-ene-3beta,7alpha-diol 3beta-dehydrogenase: HSD3B7.
* Cholesterol => 25-Hydroxycholesterol. Cholesterol + Reduced acceptor + Oxygen <=> 25-Hydroxycholesterol + Acceptor + H2O (R07218, EC 1.14.99.38). Catalysed by cholesterol 25-hydroxylase: CH25H (102425166).
* 25-Hydroxycholesterol => Cholest-5-ene-3beta,7alpha,25-triol. 25-Hydroxycholesterol + [Reduced NADPH---hemoprotein reductase] + Oxygen <=> Cholest-5-ene-3beta,7alpha,25-triol + [Oxidized NADPH---hemoprotein reductase] + H2O (R07209, EC 1.14.14.29). Catalysed by 25/26-hydroxycholesterol 7alpha-hydroxylase: 102429598.
* Cholest-5-ene-3beta,7alpha,25-triol => 7alpha,25-Dihydroxy-4-cholesten-3-one. Cholest-5-ene-3beta,7alpha,25-triol + NAD+ <=> 7alpha,25-Dihydroxy-4-cholesten-3-one + NADH + H+ (R08723, EC 1.1.1.181). Catalysed by cholest-5-ene-3beta,7alpha-diol 3beta-dehydrogenase: HSD3B7.
* Cholesterol => Cholest-5-ene-3beta,26-diol. Cholesterol + Oxygen + 2 H+ + 2 Reduced adrenal ferredoxin <=> Cholest-5-ene-3beta,26-diol + H2O + 2 Oxidized adrenal ferredoxin (R08505, EC 1.14.15.15). Catalysed by cholestanetriol 26-monooxygenase: 102424757.
* Cholest-5-ene-3beta,26-diol => 7alpha,27-Dihydroxycholesterol. Cholest-5-ene-3beta,26-diol + [Reduced NADPH---hemoprotein reductase] + Oxygen <=> 7alpha,27-Dihydroxycholesterol + [Oxidized NADPH---hemoprotein reductase] + H2O (R07372, EC 1.14.14.23, 1.14.14.29). Catalysed by cholesterol 7alpha-monooxygenase: 102434576; 25/26-hydroxycholesterol 7alpha-hydroxylase: 102429598.
* 7alpha,27-Dihydroxycholesterol => 7alpha,26-Dihydroxy-4-cholesten-3-one. 7alpha,27-Dihydroxycholesterol + NAD+ <=> 7alpha,26-Dihydroxy-4-cholesten-3-one + NADH + H+ (R08724, EC 1.1.1.181). Catalysed by cholest-5-ene-3beta,7alpha-diol 3beta-dehydrogenase: HSD3B7.
* 3beta-Hydroxy-5-cholestenoate => 3beta,7alpha-Dihydroxy-5-cholestenoate. 3beta-Hydroxy-5-cholestenoate + Oxygen + NADPH + H+ <=> 3beta,7alpha-Dihydroxy-5-cholestenoate + NADP+ + H2O (R08727, EC 1.14.14.29). Catalysed by 25/26-hydroxycholesterol 7alpha-hydroxylase: 102429598.
* 3beta,7alpha-Dihydroxy-5-cholestenoate => 7alpha-Hydroxy-3-oxo-4-cholestenoate. 3beta,7alpha-Dihydroxy-5-cholestenoate + NAD+ <=> 7alpha-Hydroxy-3-oxo-4-cholestenoate + NADH + H+ (R08728, EC 1.1.1.181). Catalysed by cholest-5-ene-3beta,7alpha-diol 3beta-dehydrogenase: HSD3B7.
* 3alpha,7alpha-Dihydroxy-5beta-cholestane => 3alpha,7alpha,12alpha-Trihydroxy-5beta-cholestane. 3alpha,7alpha-Dihydroxy-5beta-cholestane + [Reduced NADPH---hemoprotein reductase] + Oxygen <=> 3alpha,7alpha,12alpha-Trihydroxy-5beta-cholestane + [Oxidized NADPH---hemoprotein reductase] + H2O (R07204, EC 1.14.14.139). Catalysed by sterol 12-alpha-hydroxylase: 102440551.
* Glycine + Chenodeoxycholoyl-CoA => Glycochenodeoxycholate. Chenodeoxycholoyl-CoA + Glycine <=> Glycochenodeoxycholate + CoA (R08744, EC 2.3.1.65). Catalysed by bile acid-CoA:amino acid N-acyltransferase: 102433860, BAAT.
* Chenodeoxycholate => Chenodeoxycholoyl-CoA. Chenodeoxycholoyl-CoA + AMP + Diphosphate <=> Chenodeoxycholate + CoA + ATP (R08743, EC 6.2.1.7). Catalysed by solute carrier family 27 (fatty acid transporter), member 5: SLC27A5.
* Taurine + Chenodeoxycholoyl-CoA => Taurochenodeoxycholate. Chenodeoxycholoyl-CoA + Taurine <=> Taurochenodeoxycholate + CoA (R08745, EC 2.3.1.65). Catalysed by bile acid-CoA:amino acid N-acyltransferase: 102433860, BAAT.

Compounds on the reference map, across all species:
Glycine; Cholesterol; Taurine; Cholic acid; 3alpha,7alpha,12alpha-Trihydroxy-5beta-cholestan-26-al; Choloyl-CoA; Glycocholate; Chenodeoxycholate; 7alpha-Hydroxycholesterol; 3alpha,7alpha-Dihydroxy-5beta-cholestanate; 3alpha,7alpha,12alpha-Trihydroxy-5beta-cholestanoate; Taurocholate; Chenodeoxycholoyl-CoA; 3alpha,7alpha,26-Trihydroxy-5beta-cholestane; 3alpha,7alpha-Dihydroxy-5beta-cholestan-26-al; 3alpha,7alpha,12alpha,26-Tetrahydroxy-5beta-cholestane; (24E)-3alpha,7alpha-Dihydroxy-5beta-cholest-24-enoyl-CoA; (24R,25R)-3alpha,7alpha,24-Trihydroxy-5beta-cholestanoyl-CoA; 3alpha,7alpha-Dihydroxy-5beta-24-oxocholestanoyl-CoA; 7alpha-Hydroxy-5beta-cholestan-3-one; 3alpha,7alpha-Dihydroxy-5beta-cholestane; 7alpha,12alpha-Dihydroxy-5beta-cholestan-3-one; 3alpha,7alpha,12alpha-Trihydroxy-5beta-cholestane; 7alpha-Hydroxycholest-4-en-3-one; (24E)-3alpha,7alpha,12alpha-Trihydroxy-5beta-cholest-24-enoyl-CoA; Taurochenodeoxycholate; Glycochenodeoxycholate; 3alpha,7alpha,12alpha-Trihydroxy-5beta-24-oxocholestanoyl-CoA; 5beta-Cyprinolsulfate; 7alpha,27-Dihydroxycholesterol; Cerebrosterol; (24S)-Cholest-5-ene-3beta,7alpha,24-triol; 25-Hydroxycholesterol; Cholest-5-ene-3beta,7alpha,25-triol; Cholest-5-ene-3beta,26-diol; (25R)-3alpha,7alpha,12alpha-Trihydroxy-5beta-cholestan-26-oyl-CoA; (24R,25R)-3alpha,7alpha,12alpha,24-Tetrahydroxy-5beta-cholestanoyl-CoA; 7alpha,24-Dihydroxy-4-cholesten-3-one; 7alpha,25-Dihydroxy-4-cholesten-3-one; 3beta-Hydroxy-5-cholestenoate; 3beta,7alpha-Dihydroxy-5-cholestenoate; 7alpha,26-Dihydroxy-4-cholesten-3-one; 7alpha-Hydroxy-3-oxo-4-cholestenoate; 4-Cholesten-7alpha,12alpha-diol-3-one; (25S)-3alpha,7alpha,12alpha-Trihydroxy-5beta-cholestan-26-oyl-CoA; (25R)-3alpha,7alpha-Dihydroxy-5beta-cholestanoyl-CoA; (25S)-3alpha,7alpha-Dihydroxy-5beta-cholestanoyl-CoA

This pathway is Primary bile acid biosynthesis - Myotis lucifugus (little brown bat).
KEGG pathway mlf00120
Class: Metabolism > Lipid metabolism

Bile acids are steroid carboxylic acids derived from cholesterol in vertebrates. The primary bile acids, cholic acid and chenodeoxycholic acid, are synthesized in the liver and conjugated with taurine or glycine before secretion via bile into the intestine. The conversion from cholesterol to cholic and chenodeoxycholic acids involves four steps: 1) the initiation of synthesis by 7alpha-hydroxylation of sterol precursors, 2) further modifications to the ring structures, 3) side-chain oxidation and shortening (cleavage) by three carbons, and 4) conjugation of the bile acid with taurine or glycine.

Modules complete in this genome:
* Conjugated bile acid biosynthesis, cholate => taurocholate/glycocholate (M00106)
* beta-Oxidation, peroxisome, tri/dihydroxycholestanoyl-CoA => choloyl/chenodeoxycholoyl-CoA (M00862)

Related pathways:
* Steroid biosynthesis
